Nucleotide excision repair - Fervidibacter sacchari
KEGG pathway fsh03420
Organism: Fervidibacter sacchari (Prokaryotes > Bacteria > Bacteria incertae sedis > Fervidibacter)
The steps and any description are KEGG's general ones. This genome's genes are matched to them by orthology.
Class: Genetic Information Processing > Replication and repair

Genes:
- mfd (Q2T83_14965): transcription-repair coupling factor [K03723; EC 5.6.2.4]
- uvrA (Q2T83_07150): excinuclease ABC subunit UvrA [K03701]
- uvrB (Q2T83_03150): excinuclease ABC subunit UvrB [K03702]
- uvrC (Q2T83_04345): excinuclease ABC subunit UvrC [K03703]
- Q2T83_10325: UvrD-helicase domain-containing protein [K03657; EC 5.6.2.4]
- polA (Q2T83_16950): DNA polymerase I [K02335; EC 2.7.7.7]
- Q2T83_18230: DNA polymerase [K02335; EC 2.7.7.7]
- ligA (Q2T83_14405): NAD-dependent DNA ligase LigA [K01972; EC 6.5.1.2]
